3,4-dihydroxybenzoate biosynthesis in Roseovarius indicus

Class: Aromatic compound metabolism. Proteins placed by automatic annotation (unreviewed entries).

Sub-pathway: 3,4-dihydroxybenzoate from 3-dehydroquinate
Step 2 of 2: 3-dehydroshikimate dehydratase (EC 4.2.1.118). Genes: XM52_24625 (A0A0T5P2F3)
  3-dehydroshikimate = 3,4-dihydroxybenzoate + H2O [RHEA:24848]
